Organism: Actinomadura montaniterrae. Proteins placed by automatic annotation (unreviewed entries).

Sub-pathway: L-serine from 3-phospho-D-glycerate
Step 1 of 3: phosphoglycerate dehydrogenase (EC 1.1.1.95); 2-oxoglutarate reductase (EC 1.1.1.399). Genes: F9B16_37865 (A0A6L3VM81)
  (2R)-3-phosphoglycerate + NAD(+) = 3-phosphooxypyruvate + NADH + H(+) [RHEA:12641]
  (R)-2-hydroxyglutarate + NAD(+) = 2-oxoglutarate + NADH + H(+) [RHEA:49612]
Step 2 of 3: phosphoserine transaminase (EC 2.6.1.52). Genes: serC (F9B16_23215, A0A6L3VV74)
  O-phospho-L-serine + 2-oxoglutarate = 3-phosphooxypyruvate + L-glutamate [RHEA:14329]
  4-(phosphooxy)-L-threonine + 2-oxoglutarate = (R)-3-hydroxy-2-oxo-4-phosphooxybutanoate + L-glutamate [RHEA:16573]
Step 3 of 3: phosphoserine phosphatase (EC 3.1.3.3). Genes: serB (F9B16_29340, A0A6L3VLY2)
  O-phospho-L-serine + H2O = L-serine + phosphate [RHEA:21208]
  O-phospho-D-serine + H2O = D-serine + phosphate [RHEA:24873]

Pathway: L-serine biosynthesis (amino-acid biosynthesis) in Actinomadura montaniterrae.
